Pathway: Pyruvate metabolism - Malaciobacter halophilus
KEGG pathway ahs00620
Organism: Malaciobacter halophilus (Prokaryotes > Bacteria > Campylobacterota > Malaciobacter)
Derived from the reference map by orthology, which does not show that the pathway is active here.
Class: Metabolism > Carbohydrate metabolism

## Pyruvate oxidation, pyruvate => acetyl-CoA (module M00307, complete in this genome)
1. Pyruvate + Thiamin diphosphate => 2-(alpha-Hydroxyethyl)thiamine diphosphate. Pyruvate + Thiamin diphosphate <=> 2-(alpha-Hydroxyethyl)thiamine diphosphate + CO2 (R00014, EC 1.2.4.1). Catalysed by pyruvate dehydrogenase E1 component: aceE (AHALO_1735).
2. 2-(alpha-Hydroxyethyl)thiamine diphosphate + Enzyme N6-(lipoyl)lysine <=> [Dihydrolipoyllysine-residue acetyltransferase] S-acetyldihydrolipoyllysine + Thiamin diphosphate (R03270, EC 1.2.4.1). Catalysed by pyruvate dehydrogenase E1 component: aceE.
3. [Dihydrolipoyllysine-residue acetyltransferase] S-acetyldihydrolipoyllysine <=> Acetyl-CoA + Enzyme N6-(dihydrolipoyl)lysine. Acetyl-CoA + Enzyme N6-(dihydrolipoyl)lysine <=> CoA + [Dihydrolipoyllysine-residue acetyltransferase] S-acetyldihydrolipoyllysine (R02569, EC 2.3.1.12). Catalysed by pyruvate dehydrogenase E2 component (dihydrolipoyllysine-residue acetyltransferase): aceF (AHALO_1734).
  Alternative to steps 1-3: Pyruvate => Acetyl-CoA. Pyruvate + CoA + NAD+ <=> Acetyl-CoA + CO2 + NADH + H+ (R00209, EC 1.2.1.104). Catalysed by pyruvate dehydrogenase E1 component: aceE; dihydrolipoyl dehydrogenase: lpdA (AHALO_1733); pyruvate dehydrogenase E2 component (dihydrolipoyllysine-residue acetyltransferase): aceF. Alternatively: 2 Reduced ferredoxin + Acetyl-CoA + CO2 + 2 H+ <=> 2 Oxidized ferredoxin + Pyruvate + CoA (R01196, EC 1.2.7.1, 1.2.7.11). Catalysed by 2-oxoglutarate/2-oxoacid ferredoxin oxidoreductase subunit alpha: oorA (AHALO_1792); 2-oxoglutarate/2-oxoacid ferredoxin oxidoreductase subunit beta: oorB (AHALO_1793); pyruvate-ferredoxin/flavodoxin oxidoreductase: por (AHALO_0171). Alternatively: Pyruvate + CoA + Oxidized flavodoxin <=> Acetyl-CoA + CO2 + Reduced flavodoxin (R10866, EC 1.2.8.1). Catalysed by pyruvate-ferredoxin/flavodoxin oxidoreductase: por.
4. Enzyme N6-(dihydrolipoyl)lysine <=> Enzyme N6-(lipoyl)lysine. Enzyme N6-(dihydrolipoyl)lysine + NAD+ <=> Enzyme N6-(lipoyl)lysine + NADH + H+ (R07618, EC 1.8.1.4). Catalysed by dihydrolipoyl dehydrogenase: lpdA.

## Phosphate acetyltransferase-acetate kinase pathway, acetyl-CoA => acetate (module M00579, complete in this genome)
1. Acetyl-CoA <=> Acetyl phosphate. Acetyl-CoA + Orthophosphate <=> CoA + Acetyl phosphate (R00230, EC 2.3.1.8). Catalysed by phosphate acetyltransferase: pta (AHALO_0564).
2. Acetyl phosphate <=> Acetate. ATP + Acetate <=> ADP + Acetyl phosphate (R00315, EC 2.7.2.1). Catalysed by acetate kinase: ackA1 (AHALO_0563), ackA2 (AHALO_0565).

## Further reactions
  (S)-Malate <=> Pyruvate + CO2. (S)-Malate + NADP+ <=> Pyruvate + CO2 + NADPH + H+ (R00216, EC 1.1.1.40). Catalysed by malate dehydrogenase (oxaloacetate-decarboxylating)(NADP+): maeA (AHALO_1502).
  Oxaloacetate <=> (S)-Malate. (S)-Malate + NAD+ <=> Oxaloacetate + NADH + H+ (R00342, EC 1.1.1.37). Catalysed by malate dehydrogenase: mdh (AHALO_1738).
  Phosphoenolpyruvate => Pyruvate. ATP + Pyruvate <=> ADP + Phosphoenolpyruvate (R00200, EC 2.7.1.40). Catalysed by pyruvate kinase: pykF (AHALO_2362), AHALO_2564.
  Acetate <=> Acetyl adenylate. ATP + Acetate <=> Diphosphate + Acetyl adenylate (R00316, EC 6.2.1.1). Catalysed by acetyl-CoA synthetase: AHALO_1281.
  Acetyl adenylate <=> Acetyl-CoA. Acetyl adenylate + CoA <=> AMP + Acetyl-CoA (R00236, EC 6.2.1.1). Catalysed by acetyl-CoA synthetase: AHALO_1281.
  Pyruvate => Oxaloacetate. ATP + Pyruvate + HCO3- <=> ADP + Orthophosphate + Oxaloacetate (R00344, EC 6.4.1.1). Catalysed by pyruvate carboxylase subunit A: pycA (AHALO_1064); pyruvate carboxylase subunit B: oadA (AHALO_1372).
  Acetyl-CoA => Malonyl-CoA. ATP + Acetyl-CoA + HCO3- <=> ADP + Orthophosphate + Malonyl-CoA (R00742, EC 6.4.1.2). Catalysed by acetyl-CoA carboxylase, biotin carboxylase subunit: accC (AHALO_0068); acetyl-CoA carboxylase carboxyl transferase subunit alpha: accA (AHALO_0327); acetyl-CoA carboxylase carboxyl transferase subunit beta: accD (AHALO_0526); acetyl-CoA carboxylase biotin carboxyl carrier protein: accB (AHALO_0069).
  Acetyl-CoA => alpha-Isopropylmalate. alpha-Isopropylmalate + CoA <=> Acetyl-CoA + 3-Methyl-2-oxobutanoic acid + H2O (R01213, EC 2.3.3.13). Catalysed by 2-isopropylmalate synthase: leuA (AHALO_0539).
  (R)-Lactate => Pyruvate. (R)-Lactate + Acceptor <=> Pyruvate + Reduced acceptor (R00297, EC 1.1.99.6). Catalysed by D-lactate dehydrogenase: AHALO_0080.
  Oxaloacetate <=> Phosphoenolpyruvate. ATP + Oxaloacetate <=> ADP + Phosphoenolpyruvate + CO2 (R00341, EC 4.1.1.49). Catalysed by phosphoenolpyruvate carboxykinase (ATP): pckA (AHALO_1370).
  Phosphoenolpyruvate => Pyruvate. Nucleoside triphosphate + Pyruvate <=> NDP + Phosphoenolpyruvate (R02320, EC 2.7.1.40). Catalysed by pyruvate kinase: pykF, AHALO_2564.
  Oxaloacetate => Pyruvate. Oxaloacetate + 2 Sodium cation <=> Pyruvate + CO2 + 2 Sodium cation (R12212, EC 7.2.4.2). Catalysed by oxaloacetate decarboxylase (Na+ extruding) subunit gamma: oadG (AHALO_1373); carboxybiotin decarboxylase: oadB (AHALO_1371).
  (S)-Malate <=> Fumarate. (S)-Malate <=> Fumarate + H2O (R01082, EC 4.2.1.2). Catalysed by fumarate hydratase, class I: fumA (AHALO_1278); fumarate hydratase, class II: fumC (AHALO_1276).
  Fumarate => Succinate. Quinone + Succinate <=> Hydroquinone + Fumarate (R02164, EC 1.3.5.1). Catalysed by succinate dehydrogenase flavoprotein subunit: frdA1 (AHALO_2293), frdA2 (AHALO_2460); succinate dehydrogenase iron-sulfur subunit: frdB1 (AHALO_2294), frdB2 (AHALO_2459); succinate dehydrogenase subunit C: frdC1 (AHALO_2292), frdC2 (AHALO_2461).
  (S)-Malate <=> Oxaloacetate. (S)-Malate + FAD <=> Oxaloacetate + FADH2 (R01257, EC 1.1.5.4). Catalysed by malate dehydrogenase (quinone): mqo (AHALO_0589).
  Acetaldehyde <=> Acetate. Acetaldehyde + NADP+ + H2O <=> Acetate + NADPH + H+ (R00711, EC 1.2.1.-). Catalysed by aldehyde dehydrogenase: aldB (AHALO_2365).
  (R)-S-Lactoylglutathione => (R)-Lactate. (R)-S-Lactoylglutathione + H2O <=> Glutathione + (R)-Lactate (R01736, EC 3.1.2.6). Catalysed by hydroxyacylglutathione hydrolase: AHALO_1291.

## Modules complete in this genome
  Phosphate acetyltransferase-acetate kinase pathway, acetyl-CoA => acetate (M00579)
  Pyruvate oxidation, pyruvate => acetyl-CoA (M00307)
